Organism: Olivibacter SDN3, genome GCF_014334135.1 (Bacteroidota); 7 of 13 orthologous groups of one pathway present.

- PanB, Ketopantoate hydroxymethyltransferase (COG0413; EC 2.1.2.11): H8S90_RS01615 (WP_187340888.1, 271 aa)
- PanD, Aspartate 1-decarboxylase (COG0853; EC 4.1.1.11): H8S90_RS07585 (WP_187341962.1, 116 aa)
- PanC, Pantothenate synthetase (pantoate--beta-alanine ligase, AMP-forming) (COG0414; EC 6.3.2.1): H8S90_RS07580 (WP_187341961.1, 296 aa)
- CoaA, Pantothenate kinase (COG1072; EC 2.7.1.33): H8S90_RS17880 (WP_222852124.1, 315 aa)
- CoaBC, Phosphopantothenoylcysteine synthetase (COG0452; EC 4.1.1.36;EC 6.3.2.5): H8S90_RS08335 (WP_187342095.1, 415 aa)
- CoaD, Phosphopantetheine adenylyltransferase (COG0669; EC 2.7.7.3): H8S90_RS16765 (WP_187339007.1, 155 aa)
- CoaE, Dephospho-CoA kinase (COG0237; EC 2.7.1.24): H8S90_RS22790 (WP_187340084.1, 198 aa)
Not found in this genome: PanE (COG1893), GadA (COG0076), aPPS (COG1701), PanK (COG5146), PoK (COG1829), CAB4 (COG1019)

Pathway or system: Pantothenate/CoA biosynthesis.
